# PGSC0003DMG402012772 targets

Organism: Solanum tuberosum
Source: PlantRegMap
Method: promoter scan with the factor's binding motif, no further support

Genes with the motif in their promoter (620):
PGSC0003DMG400017916, PGSC0003DMG400035146, PGSC0003DMG400004898, PGSC0003DMG400020660, PGSC0003DMG400042855, PGSC0003DMG400009808, PGSC0003DMG400004104, PGSC0003DMG400024854, PGSC0003DMG400041878, PGSC0003DMG400035656, PGSC0003DMG402002242, PGSC0003DMG400043557, PGSC0003DMG400026438, PGSC0003DMG400015379, PGSC0003DMG400043003, PGSC0003DMG400032496, PGSC0003DMG400035856, PGSC0003DMG400013511, PGSC0003DMG400027941, PGSC0003DMG400035096, PGSC0003DMG402001159, PGSC0003DMG400040122, PGSC0003DMG402021929, PGSC0003DMG400008620, PGSC0003DMG400001606,
PGSC0003DMG400008511, PGSC0003DMG400038765, PGSC0003DMG400042824, PGSC0003DMG401006753, PGSC0003DMG400032567, PGSC0003DMG400014448, PGSC0003DMG400038270, PGSC0003DMG400023753, PGSC0003DMG400020970, PGSC0003DMG400002223, PGSC0003DMG400036755, PGSC0003DMG400015661, PGSC0003DMG400040977, PGSC0003DMG400002575, PGSC0003DMG401013254, PGSC0003DMG400040993, PGSC0003DMG400035154, PGSC0003DMG400046149, PGSC0003DMG400010113, PGSC0003DMG400011416, PGSC0003DMG400044777, PGSC0003DMG400001026, PGSC0003DMG400003844, PGSC0003DMG400026638, PGSC0003DMG400013744,
PGSC0003DMG400045020, PGSC0003DMG400016320, PGSC0003DMG400000889, PGSC0003DMG400018566, PGSC0003DMG400038160, PGSC0003DMG400016423, PGSC0003DMG400022190, PGSC0003DMG402028895, PGSC0003DMG400001641, PGSC0003DMG400046453, PGSC0003DMG400020541, PGSC0003DMG400008145, PGSC0003DMG400037543, PGSC0003DMG400024483, PGSC0003DMG400029956, PGSC0003DMG400034696, PGSC0003DMG400024711, PGSC0003DMG400039201, PGSC0003DMG400045217, PGSC0003DMG400000123, PGSC0003DMG400015507, PGSC0003DMG400012209, PGSC0003DMG400014486, PGSC0003DMG400042916, PGSC0003DMG400010742,
PGSC0003DMG400003377, PGSC0003DMG400008290, PGSC0003DMG400017403, PGSC0003DMG401016399, PGSC0003DMG400040218, PGSC0003DMG400000085, PGSC0003DMG400008128, PGSC0003DMG400001456, PGSC0003DMG400022771, PGSC0003DMG400015343, PGSC0003DMG400039446, PGSC0003DMG400044567, PGSC0003DMG400025389, PGSC0003DMG400012183, PGSC0003DMG400017972, PGSC0003DMG400007442, PGSC0003DMG400018645, PGSC0003DMG400023983, PGSC0003DMG400016735, PGSC0003DMG400046576, PGSC0003DMG400000446, PGSC0003DMG400045939, PGSC0003DMG400040441, PGSC0003DMG400038328, PGSC0003DMG400038772,
PGSC0003DMG400014441, PGSC0003DMG400033126, PGSC0003DMG400023033, PGSC0003DMG400043945, PGSC0003DMG400035443, PGSC0003DMG400013146, PGSC0003DMG400027415, PGSC0003DMG400010561, PGSC0003DMG400003129, PGSC0003DMG400018118, PGSC0003DMG402030921, PGSC0003DMG400045407, PGSC0003DMG400020475, PGSC0003DMG400041796, PGSC0003DMG400028539, PGSC0003DMG400040060, PGSC0003DMG401006305, PGSC0003DMG400027782, PGSC0003DMG400030318, PGSC0003DMG400008415, PGSC0003DMG400045796, PGSC0003DMG401001724, PGSC0003DMG400012848, PGSC0003DMG400038668, PGSC0003DMG400038705,
PGSC0003DMG400041423, PGSC0003DMG400038583, PGSC0003DMG400025184, PGSC0003DMG400015990, PGSC0003DMG400025113, PGSC0003DMG400041021, PGSC0003DMG400026966, PGSC0003DMG400023411, PGSC0003DMG400019028, PGSC0003DMG400038845, PGSC0003DMG400027983, PGSC0003DMG400010198, PGSC0003DMG400016412, PGSC0003DMG400015112, PGSC0003DMG400036140, PGSC0003DMG400044356, PGSC0003DMG400004285, PGSC0003DMG400012205, PGSC0003DMG400047079, PGSC0003DMG400036282, PGSC0003DMG400000820, PGSC0003DMG400009335, PGSC0003DMG400020814, PGSC0003DMG400004088, PGSC0003DMG400011278,
PGSC0003DMG401001693, PGSC0003DMG400013448, PGSC0003DMG400036232, PGSC0003DMG400012572, PGSC0003DMG400024475, PGSC0003DMG400036737, PGSC0003DMG400041640, PGSC0003DMG400042019, PGSC0003DMG400042009, PGSC0003DMG401005733, PGSC0003DMG400013736, PGSC0003DMG400013291, PGSC0003DMG400013095, PGSC0003DMG402021989, PGSC0003DMG400044623, PGSC0003DMG400038764, PGSC0003DMG400003724, PGSC0003DMG400042494, PGSC0003DMG400036507, PGSC0003DMG400027493, PGSC0003DMG400045550, PGSC0003DMG400014466, PGSC0003DMG400045947, PGSC0003DMG400012703, PGSC0003DMG400013883,
PGSC0003DMG400020778, PGSC0003DMG401008641, PGSC0003DMG400012601, PGSC0003DMG400042492, PGSC0003DMG400016306, PGSC0003DMG400040868, PGSC0003DMG400042385, PGSC0003DMG400011584, PGSC0003DMG400009800, PGSC0003DMG400037878, PGSC0003DMG400029260, PGSC0003DMG400016984, PGSC0003DMG400045187, PGSC0003DMG400019572, PGSC0003DMG400035907, PGSC0003DMG400027600, PGSC0003DMG400038657, PGSC0003DMG400026927, PGSC0003DMG400008501, PGSC0003DMG400012946, PGSC0003DMG400021230, PGSC0003DMG400039169, PGSC0003DMG400000202, PGSC0003DMG400030579, PGSC0003DMG400007899,
PGSC0003DMG400008696, PGSC0003DMG400043617, PGSC0003DMG400042897, PGSC0003DMG400010062, PGSC0003DMG400004369, PGSC0003DMG401008890, PGSC0003DMG400016465, PGSC0003DMG400046879, PGSC0003DMG400022677, PGSC0003DMG400006279, PGSC0003DMG400046537, PGSC0003DMG401002606, PGSC0003DMG400039731, PGSC0003DMG402011292, PGSC0003DMG400042354, PGSC0003DMG400037813, PGSC0003DMG400024273, PGSC0003DMG400006877, PGSC0003DMG400027565, PGSC0003DMG400042763, PGSC0003DMG400024000, PGSC0003DMG400011557, PGSC0003DMG400047134, PGSC0003DMG400029632, PGSC0003DMG400038116,
PGSC0003DMG400015506, PGSC0003DMG400016863, PGSC0003DMG400035952, PGSC0003DMG400047302, PGSC0003DMG400023292, PGSC0003DMG400001678, PGSC0003DMG400015245, PGSC0003DMG400040193, PGSC0003DMG400027426, PGSC0003DMG400044213, PGSC0003DMG400005677, PGSC0003DMG400016002, PGSC0003DMG400000759, PGSC0003DMG400041724, PGSC0003DMG400007098, PGSC0003DMG400018761, PGSC0003DMG400025864, PGSC0003DMG400046818, PGSC0003DMG400028693, PGSC0003DMG400046235, PGSC0003DMG400002040, PGSC0003DMG400033032, PGSC0003DMG400045151, PGSC0003DMG400013851, PGSC0003DMG400046898,
PGSC0003DMG402020715, PGSC0003DMG400012298, PGSC0003DMG400004307, PGSC0003DMG400038105, PGSC0003DMG400040283, PGSC0003DMG400035504, PGSC0003DMG400016744, PGSC0003DMG400020548, PGSC0003DMG400041732, PGSC0003DMG400038519, PGSC0003DMG400024166, PGSC0003DMG400038356, PGSC0003DMG400025012, PGSC0003DMG400042603, PGSC0003DMG400026183, PGSC0003DMG400037762, PGSC0003DMG400016866, PGSC0003DMG400044012, PGSC0003DMG400011047, PGSC0003DMG400039245, PGSC0003DMG400044533, PGSC0003DMG400030951, PGSC0003DMG400008871, PGSC0003DMG400043659, PGSC0003DMG400037446,
PGSC0003DMG400042940, PGSC0003DMG400031231, PGSC0003DMG400013212, PGSC0003DMG400002408, PGSC0003DMG400025384, PGSC0003DMG400000825, PGSC0003DMG400037224, PGSC0003DMG400025918, PGSC0003DMG400008491, PGSC0003DMG400038203, PGSC0003DMG400025413, PGSC0003DMG400013890, PGSC0003DMG401028313, PGSC0003DMG400024575, PGSC0003DMG400040002, PGSC0003DMG400004596, PGSC0003DMG400035195, PGSC0003DMG400006242, PGSC0003DMG400041651, PGSC0003DMG400018264, PGSC0003DMG400011216, PGSC0003DMG400045058, PGSC0003DMG400014395, PGSC0003DMG400041803, PGSC0003DMG400027026,
PGSC0003DMG400022349, PGSC0003DMG400003258, PGSC0003DMG400041246, PGSC0003DMG400027807, PGSC0003DMG400037011, PGSC0003DMG400011088, PGSC0003DMG400001644, PGSC0003DMG401032501, PGSC0003DMG400012149, PGSC0003DMG400038465, PGSC0003DMG400023647, PGSC0003DMG400026453, PGSC0003DMG400042811, PGSC0003DMG400021606, PGSC0003DMG400036076, PGSC0003DMG400000127, PGSC0003DMG400013191, PGSC0003DMG400040707, PGSC0003DMG400042129, PGSC0003DMG400039074, PGSC0003DMG400046956, PGSC0003DMG400045415, PGSC0003DMG400011723, PGSC0003DMG400008175, PGSC0003DMG400018658,
PGSC0003DMG400042977, PGSC0003DMG400037245, PGSC0003DMG400044284, PGSC0003DMG400042334, PGSC0003DMG400030574, PGSC0003DMG400016037, PGSC0003DMG400026391, PGSC0003DMG400022451, PGSC0003DMG400023011, PGSC0003DMG400043750, PGSC0003DMG400044589, PGSC0003DMG400044749, PGSC0003DMG400030629, PGSC0003DMG400045015, PGSC0003DMG400034500, PGSC0003DMG400008004, PGSC0003DMG400031074, PGSC0003DMG400045448, PGSC0003DMG400039107, PGSC0003DMG400017869, PGSC0003DMG400023842, PGSC0003DMG400043223, PGSC0003DMG400013347, PGSC0003DMG400037276, PGSC0003DMG400001851,
PGSC0003DMG400031255, PGSC0003DMG400000323, PGSC0003DMG400042925, PGSC0003DMG400010458, PGSC0003DMG400026278, PGSC0003DMG400041786, PGSC0003DMG400044204, PGSC0003DMG400034636, PGSC0003DMG400022383, PGSC0003DMG400021140, PGSC0003DMG400045625, PGSC0003DMG402025462, PGSC0003DMG400040061, PGSC0003DMG400018396, PGSC0003DMG400044138, PGSC0003DMG400002014, PGSC0003DMG400030705, PGSC0003DMG400026577, PGSC0003DMG400035961, PGSC0003DMG400024609, PGSC0003DMG400007068, PGSC0003DMG401011681, PGSC0003DMG400035087, PGSC0003DMG400015376, PGSC0003DMG400021418,
PGSC0003DMG400002633, PGSC0003DMG400033685, PGSC0003DMG400019265, PGSC0003DMG400042055, PGSC0003DMG401012192, PGSC0003DMG400025159, PGSC0003DMG400039715, PGSC0003DMG400019830, PGSC0003DMG400021322, PGSC0003DMG400044636, PGSC0003DMG400011084, PGSC0003DMG400045335, PGSC0003DMG400042230, PGSC0003DMG400002773, PGSC0003DMG400016040, PGSC0003DMG400004605, PGSC0003DMG400023521, PGSC0003DMG400021626, PGSC0003DMG400005795, PGSC0003DMG400036148, PGSC0003DMG400035007, PGSC0003DMG402021239, PGSC0003DMG400020093, PGSC0003DMG400000150, PGSC0003DMG400037700,
PGSC0003DMG400042689, PGSC0003DMG400038379, PGSC0003DMG400040598, PGSC0003DMG400019543, PGSC0003DMG400007129, PGSC0003DMG400044321, PGSC0003DMG400004370, PGSC0003DMG400017694, PGSC0003DMG400038621, PGSC0003DMG400005351, PGSC0003DMG400038233, PGSC0003DMG400036853, PGSC0003DMG400019519, PGSC0003DMG400024799, PGSC0003DMG400046445, PGSC0003DMG400023815, PGSC0003DMG400016882, PGSC0003DMG400039646, PGSC0003DMG400009248, PGSC0003DMG400013855, PGSC0003DMG400007348, PGSC0003DMG400039595, PGSC0003DMG400039343, PGSC0003DMG400041968, PGSC0003DMG400000445,
PGSC0003DMG400021378, PGSC0003DMG400017491, PGSC0003DMG400019202, PGSC0003DMG400037474, PGSC0003DMG400046979, PGSC0003DMG400036815, PGSC0003DMG400044553, PGSC0003DMG400039913, PGSC0003DMG400012319, PGSC0003DMG400027287, PGSC0003DMG400030506, PGSC0003DMG400038560, PGSC0003DMG400042538, PGSC0003DMG400004904, PGSC0003DMG400015966, PGSC0003DMG400011739, PGSC0003DMG400020083, PGSC0003DMG400041836, PGSC0003DMG400036215, PGSC0003DMG400044408, PGSC0003DMG400043298, PGSC0003DMG400013477, PGSC0003DMG400005773, PGSC0003DMG400010482, PGSC0003DMG400028886,
PGSC0003DMG401029222, PGSC0003DMG400015211, PGSC0003DMG400000455, PGSC0003DMG400016189, PGSC0003DMG400038968, PGSC0003DMG400029829, PGSC0003DMG400016352, PGSC0003DMG400047179, PGSC0003DMG400033900, PGSC0003DMG400035629, PGSC0003DMG400022816, PGSC0003DMG400035988, PGSC0003DMG400011827, PGSC0003DMG400016753, PGSC0003DMG400024848, PGSC0003DMG400009533, PGSC0003DMG400034812, PGSC0003DMG400034914, PGSC0003DMG400035145, PGSC0003DMG400026283, PGSC0003DMG400047187, PGSC0003DMG400012645, PGSC0003DMG400009555, PGSC0003DMG400037758, PGSC0003DMG400022806,
PGSC0003DMG400008296, PGSC0003DMG400032151, PGSC0003DMG400028662, PGSC0003DMG400027785, PGSC0003DMG400040456, PGSC0003DMG400005084, PGSC0003DMG400009128, PGSC0003DMG400004699, PGSC0003DMG400028371, PGSC0003DMG401012773, PGSC0003DMG400039726, PGSC0003DMG400035105, PGSC0003DMG400040921, PGSC0003DMG400034800, PGSC0003DMG400045535, PGSC0003DMG400035431, PGSC0003DMG400035128, PGSC0003DMG400015671, PGSC0003DMG400038636, PGSC0003DMG400025793, PGSC0003DMG400036095, PGSC0003DMG400002871, PGSC0003DMG401011292, PGSC0003DMG400044548, PGSC0003DMG400039773,
PGSC0003DMG401008350, PGSC0003DMG400001530, PGSC0003DMG400036210, PGSC0003DMG400002527, PGSC0003DMG401003979, PGSC0003DMG400037524, PGSC0003DMG400036355, PGSC0003DMG400035592, PGSC0003DMG400045183, PGSC0003DMG400021099, PGSC0003DMG400044345, PGSC0003DMG400045305, PGSC0003DMG400025966, PGSC0003DMG400006331, PGSC0003DMG400026214, PGSC0003DMG400000478, PGSC0003DMG400010096, PGSC0003DMG400011848, PGSC0003DMG400025333, PGSC0003DMG400003186, PGSC0003DMG400004209, PGSC0003DMG400035763, PGSC0003DMG400028789, PGSC0003DMG400037424, PGSC0003DMG401024557,
PGSC0003DMG400017533, PGSC0003DMG402006579, PGSC0003DMG401011372, PGSC0003DMG400034322, PGSC0003DMG400010070, PGSC0003DMG400036829, PGSC0003DMG400029845, PGSC0003DMG401013075, PGSC0003DMG400031004, PGSC0003DMG400008107, PGSC0003DMG402023336, PGSC0003DMG400014412, PGSC0003DMG400035662, PGSC0003DMG400023617, PGSC0003DMG400045807, PGSC0003DMG402004569, PGSC0003DMG402017193, PGSC0003DMG400042905, PGSC0003DMG400034430, PGSC0003DMG400003248, PGSC0003DMG400005934, PGSC0003DMG400021734, PGSC0003DMG400019263, PGSC0003DMG400037643, PGSC0003DMG400028491,
PGSC0003DMG400018182, PGSC0003DMG400044183, PGSC0003DMG400045706, PGSC0003DMG400005338, PGSC0003DMG401000100, PGSC0003DMG402032565, PGSC0003DMG400047186, PGSC0003DMG400042095, PGSC0003DMG400018685, PGSC0003DMG400039817, PGSC0003DMG400041328, PGSC0003DMG400015643, PGSC0003DMG400036250, PGSC0003DMG400027783, PGSC0003DMG400000388, PGSC0003DMG400046142, PGSC0003DMG400000738, PGSC0003DMG400022476, PGSC0003DMG400024502, PGSC0003DMG400041400, PGSC0003DMG400006793, PGSC0003DMG400044384, PGSC0003DMG400037703, PGSC0003DMG400040835, PGSC0003DMG400024909,
PGSC0003DMG400046977, PGSC0003DMG400009405, PGSC0003DMG400046062, PGSC0003DMG400014061, PGSC0003DMG400034918, PGSC0003DMG400015454, PGSC0003DMG400010322, F3'5'H, PGSC0003DMG400028355, PGSC0003DMG400042533, PGSC0003DMG400029946, PGSC0003DMG400046640, PGSC0003DMG400027806, PGSC0003DMG400000371, PGSC0003DMG400036042, PGSC0003DMG400024754, PGSC0003DMG400006083, PGSC0003DMG400042449, PGSC0003DMG400024187, PGSC0003DMG400037352, PGSC0003DMG400008158, PGSC0003DMG400007037, PGSC0003DMG400017689, PGSC0003DMG400024127, PGSC0003DMG400034843,
PGSC0003DMG400014737, PGSC0003DMG400019609, PGSC0003DMG400036643, PGSC0003DMG400028735, PGSC0003DMG400028333, PGSC0003DMG400047052, PGSC0003DMG402027917, PGSC0003DMG400041439, PGSC0003DMG400018429, PGSC0003DMG400002847, PGSC0003DMG400030665, PGSC0003DMG400004532, PGSC0003DMG400043904, PGSC0003DMG400041776, PGSC0003DMG400000294, PGSC0003DMG400022705, PGSC0003DMG400026564, PGSC0003DMG400043840, PGSC0003DMG400015641, PGSC0003DMG400037818
